# Protein modification > phosphorylation > TKL protein kinase superfamily > LRR-VIII protein kinase families > protein kinase (LRR-VIII-2)

Organism: Daucus carota
Source: MapMan bin assignment (PLAZA 5.0)

Genes assigned to this bin (1):
- DCAR_005176

Identifier: 18.4.1.8.2
Parent bin: Protein modification > phosphorylation > TKL protein kinase superfamily > LRR-VIII protein kinase families
